Organism: Triticum timopheevii subsp. timopheevii

Inferred computationally, by protein orthology, from the curated rice pathway; names of forms and residue numbers follow that pathway's proteins.

Steps (the source gives no order; links and order are inferred where one step's product is used by another):

Reaction 1: Phosphorylation of FD1
Equation: FD1:CIPK3 → Phosphorylated FD1:CIPK3
Takes place in: nucleoplasm
Catalysed by: Homologues of CIPK3, protein serine/threonine kinase activity (EC 2.7.11.-)
Where:
  FD1:CIPK3 = complex of Homologues of CIPK3, Homologues of FD1
  Homologues of CIPK3 = any of Tritim_EIv0.3_0208020, Tritim_EIv0.3_0342560
  Homologues of FD1 = any of Tritim_EIv0.3_0986420, Tritim_EIv0.3_1110740
  Phosphorylated FD1:CIPK3 = complex of Homologues of CIPK3, Homologues of Phosphorylated FD1
  Homologues of Phosphorylated FD1 = any of phospho-Tritim_EIv0.3_0986420, phospho-Tritim_EIv0.3_1110740
  phospho-Tritim_EIv0.3_0986420: with phosphorylated residue
  phospho-Tritim_EIv0.3_1110740: with phosphorylated residue
Leads to: step 2

Reaction 2: Release of phosphorylated FD1
Equation: Phosphorylated FD1:CIPK3 → Homologues of Phosphorylated FD1
Takes place in: nucleoplasm
Leads to: step 5, step 6

Reaction 3: Translocation of Hd3a:14-3-3 tetramer
Equation: Hd3a:GF14C heterotetramer [cytosol] → Hd3a:14-3-3 tetramer [nucleoplasm]
Where:
  Hd3a:GF14C heterotetramer = complex of 2 Ghost homologue of GF14C, 2 Homologues of Hd3a
  Homologues of Hd3a = any of Tritim_EIv0.3_1393890, Tritim_EIv0.3_1528480
  Hd3a:14-3-3 tetramer = complex of 2 Homologues of Hd3a, 2 Ghost homologue of GF14C
Leads to: step 5, step 6

Reaction 4: Translocation of RFT1:14-3-3 tetramer
Equation: Hd3a:GF14C heterotetramer [cytosol] → Hd3a:14-3-3 tetramer [nucleoplasm]
Leads to: step 5, step 6

Reaction 5: Formation of FAC (Hd3a:14-3-3:FD1)
Equation: 2 Homologues of Phosphorylated FD1 + Hd3a:14-3-3 tetramer → FAC (Hd3a:14-3-3:FD1)
Takes place in: nucleoplasm
Where:
  FAC (Hd3a:14-3-3:FD1) = complex of 2 Homologues of Phosphorylated FD1, Hd3a:14-3-3 tetramer
Leads to: step 7

Reaction 6: Formation of FAC (RFT1:14-3-3:FD1)
Equation: Hd3a:14-3-3 tetramer + 2 Homologues of Phosphorylated FD1 → FAC (Hd3a:14-3-3:FD1)
Takes place in: nucleoplasm
Leads to: step 7

Reaction 7: Expression of MADS15
Outputs: Homologues of MADS15
Takes place in: nucleoplasm
Activated by: FAC (Hd3a:14-3-3:FD1)
Where:
  Homologues of MADS15 = any of Tritim_EIv0.3_0381590, Tritim_EIv0.3_0247590

Reaction 8: Expression of MADS14
Outputs: Homologues of MADS14
Takes place in: nucleoplasm
Where:
  Homologues of MADS14 = any of Tritim_EIv0.3_1124940, Tritim_EIv0.3_0999530

Participating genes (10): Tritim_EIv0.3_0208020, Tritim_EIv0.3_0247590, Tritim_EIv0.3_0342560, Tritim_EIv0.3_0381590, Tritim_EIv0.3_0986420, Tritim_EIv0.3_0999530, Tritim_EIv0.3_1110740, Tritim_EIv0.3_1124940, Tritim_EIv0.3_1393890, Tritim_EIv0.3_1528480

Pathway: Transition from vegetative to reproductive shoot apical meristem
Plant Reactome R-TTI-8934257; GO: inflorescence development (GO:0010229)

Part of: Inflorescence development